# Nucleotide excision repair - Sulfurovum sp. NBC37-1
KEGG pathway sun03420
Organism: Sulfurovum sp. NBC37-1 (Prokaryotes > Bacteria > Campylobacterota > Sulfurovum)
The steps and any description are KEGG's general ones. This genome's genes are matched to them by orthology.
Class: Genetic Information Processing > Replication and repair

Nucleotide excision repair (NER) is a mechanism to recognize and repair bulky DNA damage caused by compounds, environmental carcinogens, and exposure to UV-light. In humans hereditary defects in the NER pathway are linked to at least three diseases: xeroderma pigmentosum (XP), Cockayne syndrome (CS), and trichothiodystrophy (TTD). The repair of damaged DNA involves at least 30 polypeptides within two different sub-pathways of NER known as transcription-coupled repair (TCR-NER) and global genome repair (GGR-NER). TCR refers to the expedited repair of lesions located in the actively transcribed strand of genes by RNA polymerase II (RNAP II). In GGR-NER the first step of damage recognition involves XPC-hHR23B complex together with XPE complex (in prokaryotes, uvrAB complex). The following steps of GGR-NER and TCR-NER are similar.

## Genes
ligA (SUN_0461): DNA ligase, NAD-dependent [K01972; EC 6.5.1.2]
SUN_0384: ATP-dependent DNA helicase, UvrD/REP family [K03657; EC 5.6.2.4]
SUN_1187: ATP-dependent DNA helicase, UvrD/REP family [K03657; EC 5.6.2.4]
uvrA (SUN_1316): excinuclease ABC subunit A [K03701]
uvrB (SUN_2153): excinuclease ABC subunit B [K03702]
uvrC (SUN_1901): excinuclease ABC subunit C [K03703]
SUN_2041: transcription-repair coupling factor [K03723; EC 5.6.2.4]
